Pentose and glucuronate interconversion in Collinsella tanakaei YIT 12063

Class: Carbohydrate metabolism. Proteins placed by automatic annotation (unreviewed entries).

Member: glucuronate isomerase (EC 5.3.1.12). Genes: uxaC (HMPREF9452_00684, G1WHD4), uxaC (HMPREF9452_02079, G1WL66)
  D-glucuronate = D-fructuronate [RHEA:13049]
  aldehydo-D-galacturonate = keto-D-tagaturonate [RHEA:27702]
Member: mannonate dehydratase (EC 4.2.1.8). Genes: uxuA (HMPREF9452_02078, G1WL65)
  D-mannonate = 2-dehydro-3-deoxy-D-gluconate + H2O [RHEA:20097]
